Organism: Aureliella helgolandensis Q31a, genome GCF_007752135.1 (Planctomycetota); 11 of 16 orthologous groups of one pathway present.

- GltA, Citrate synthase (COG0372; EC 2.3.3.16): Q31a_RS13845 (WP_145078690.1, 438 aa)
  oxaloacetate + acetyl-CoA + H2O = citrate + CoA + H(+)
- AcnA, Aconitase A (COG1048; EC 4.2.1.3): Q31a_RS27645 (WP_145085436.1, 906 aa)
  citrate = D-threo-isocitrate
- IcdM, Isocitrate dehydrogenase (COG2838; EC 1.1.1.42): Q31a_RS21160 (WP_145082314.1, 742 aa)
  D-threo-isocitrate + NADP(+) = 2-oxoglutarate + CO2 + NADPH
- LeuB, Isocitrate dehydrogenase (COG0473; EC 1.1.1.42): Q31a_RS09730 (WP_197356584.1, 359 aa), Q31a_RS17600 (WP_145080678.1, 379 aa)
  D-threo-isocitrate + NADP(+) = 2-oxoglutarate + CO2 + NADPH
- SucA, 2-oxoglutarate dehydrogenase complex, dehydrogenase (E1) component (COG0567; EC 1.2.4.2): Q31a_RS10945 (WP_145077484.1, 934 aa)
  N(6)-[(R)-lipoyl]-L-lysyl-[protein] + 2-oxoglutarate + H(+) = N(6)-[(R)-S(8)-succinyldihydrolipoyl]-L-lysyl-[protein] + CO2
- SucD, Succinyl-CoA synthetase, alpha subunit (COG0074; EC 6.2.1.5): Q31a_RS24670 (WP_145083855.1, 292 aa)
  succinate + ATP + CoA = succinyl-CoA + ADP + phosphate
- SucC, Succinyl-CoA synthetase, beta subunit (COG0045; EC 6.2.1.5): Q31a_RS24665 (WP_145083852.1, 398 aa)
  succinate + ATP + CoA = succinyl-CoA + ADP + phosphate
- SdhA, Succinate dehydrogenase, flavoprotein subunit (COG1053; EC 1.3.5.1): Q31a_RS13780 (WP_145078651.1, 757 aa), Q31a_RS17215 (WP_145080488.1, 654 aa)
  a quinone + succinate = fumarate + a quinol
- SdhB/FrdB, Succinate dehydrogenase, Fe-S protein subunit (COG0479; EC 1.3.5.1): Q31a_RS13410 (WP_145078446.1, 275 aa), Q31a_RS17210 (WP_145080486.1, 288 aa)
  a quinone + succinate = fumarate + a quinol
- FumC, Fumarase hydratase, class II (COG0114; EC 4.2.1.2): Q31a_RS00670 (WP_145072590.1, 474 aa)
  (S)-malate = fumarate + H2O
- Mdh, Malate dehydrogenase (COG0039; EC 1.1.1.37): Q31a_RS01215 (WP_145072791.1, 313 aa), Q31a_RS25545 (WP_145084322.1, 315 aa)
  (S)-malate + NAD(+) = oxaloacetate + NADH + H(+)
Not found in this genome: AcnB (COG1049), Icd (COG0538), TtdA (COG1951), FumA (COG1838), AllD (COG2055)

Pathway or system: TCA cycle.
